# Pyruvate metabolism - Oxalobacter aliiformigenes
KEGG pathway oal00620
Organism: Oxalobacter aliiformigenes (Prokaryotes > Bacteria > Betaproteobacteria > Oxalobacter)
Genes are placed on KEGG's reference pathway by orthology. The organism may not use every step.
Class: Metabolism > Carbohydrate metabolism

[Pyruvate oxidation, pyruvate => acetyl-CoA (module M00307, complete in this genome)]
(1) Pyruvate + Thiamin diphosphate => 2-(alpha-Hydroxyethyl)thiamine diphosphate. Pyruvate + Thiamin diphosphate <=> 2-(alpha-Hydroxyethyl)thiamine diphosphate + CO2 (R00014, EC 1.2.4.1). Catalysed by pyruvate dehydrogenase E1 component: aceE (NB647_02060).
(2) 2-(alpha-Hydroxyethyl)thiamine diphosphate + Enzyme N6-(lipoyl)lysine <=> [Dihydrolipoyllysine-residue acetyltransferase] S-acetyldihydrolipoyllysine + Thiamin diphosphate (R03270, EC 1.2.4.1). Catalysed by pyruvate dehydrogenase E1 component: aceE.
(3) [Dihydrolipoyllysine-residue acetyltransferase] S-acetyldihydrolipoyllysine <=> Acetyl-CoA + Enzyme N6-(dihydrolipoyl)lysine. Acetyl-CoA + Enzyme N6-(dihydrolipoyl)lysine <=> CoA + [Dihydrolipoyllysine-residue acetyltransferase] S-acetyldihydrolipoyllysine (R02569, EC 2.3.1.12). Catalysed by pyruvate dehydrogenase E2 component (dihydrolipoyllysine-residue acetyltransferase): aceF (NB647_02065).
* Alternative to steps 1-3: Pyruvate => Acetyl-CoA. Pyruvate + CoA + NAD+ <=> Acetyl-CoA + CO2 + NADH + H+ (R00209, EC 1.2.1.104). Catalysed by pyruvate dehydrogenase E1 component: aceE; dihydrolipoyl dehydrogenase: lpdA (NB647_02070), lpdA (NB647_04400); pyruvate dehydrogenase E2 component (dihydrolipoyllysine-residue acetyltransferase): aceF.
(4) Enzyme N6-(dihydrolipoyl)lysine <=> Enzyme N6-(lipoyl)lysine. Enzyme N6-(dihydrolipoyl)lysine + NAD+ <=> Enzyme N6-(lipoyl)lysine + NADH + H+ (R07618, EC 1.8.1.4). Catalysed by dihydrolipoyl dehydrogenase: lpdA.

[Further reactions]
* Phosphoenolpyruvate => Oxaloacetate. Orthophosphate + Oxaloacetate <=> H2O + Phosphoenolpyruvate + CO2 (R00345, EC 4.1.1.31). Catalysed by phosphoenolpyruvate carboxylase: ppc (NB647_09200).
* Acetyl phosphate <=> Acetate. ATP + Acetate <=> ADP + Acetyl phosphate (R00315, EC 2.7.2.1). Catalysed by acetate kinase: NB647_02725.
* Pyruvate <=> Phosphoenolpyruvate. ATP + Pyruvate + H2O <=> AMP + Phosphoenolpyruvate + Orthophosphate (R00199, EC 2.7.9.2). Catalysed by pyruvate, water dikinase: ppsA (NB647_08555).
* Phosphoenolpyruvate => Pyruvate. ATP + Pyruvate <=> ADP + Phosphoenolpyruvate (R00200, EC 2.7.1.40). Catalysed by pyruvate kinase: pyk (NB647_01440).
* Acetate <=> Acetyl adenylate. ATP + Acetate <=> Diphosphate + Acetyl adenylate (R00316, EC 6.2.1.1). Catalysed by acetyl-CoA synthetase: acs (NB647_08500).
* Acetyl adenylate <=> Acetyl-CoA. Acetyl adenylate + CoA <=> AMP + Acetyl-CoA (R00236, EC 6.2.1.1). Catalysed by acetyl-CoA synthetase: acs.
* Acetyl-CoA => (S)-Malate. (S)-Malate + CoA <=> Acetyl-CoA + H2O + Glyoxylate (R00472, EC 2.3.3.9). Catalysed by malate synthase: NB647_02785.
* Pyruvate => Oxaloacetate. ATP + Pyruvate + HCO3- <=> ADP + Orthophosphate + Oxaloacetate (R00344, EC 6.4.1.1). Catalysed by pyruvate carboxylase: NB647_01410.
* Acetate <=> Acetyl-CoA. Succinyl-CoA + Acetate <=> Acetyl-CoA + Succinate (R10343, EC 2.8.3.18). Catalysed by succinyl-CoA:acetate CoA-transferase: NB647_00730.
* Acetyl-CoA => Malonyl-CoA. ATP + Acetyl-CoA + HCO3- <=> ADP + Orthophosphate + Malonyl-CoA (R00742, EC 6.4.1.2). Catalysed by acetyl-CoA carboxylase, biotin carboxylase subunit: accC (NB647_02250); acetyl-CoA carboxylase carboxyl transferase subunit alpha: NB647_09365; acetyl-CoA carboxylase carboxyl transferase subunit beta: accD (NB647_03305); acetyl-CoA carboxylase biotin carboxyl carrier protein: accB (NB647_02255).
* Acetyl-CoA => alpha-Isopropylmalate. alpha-Isopropylmalate + CoA <=> Acetyl-CoA + 3-Methyl-2-oxobutanoic acid + H2O (R01213, EC 2.3.3.13). Catalysed by 2-isopropylmalate synthase: NB647_09475.
* Phosphoenolpyruvate => Pyruvate. Nucleoside triphosphate + Pyruvate <=> NDP + Phosphoenolpyruvate (R02320, EC 2.7.1.40). Catalysed by pyruvate kinase: pyk.
* (S)-Malate <=> Fumarate. (S)-Malate <=> Fumarate + H2O (R01082, EC 4.2.1.2). Catalysed by fumarate hydratase, class I: NB647_08505.
* Ethanol <=> Acetaldehyde. Ethanol + NADP+ <=> Acetaldehyde + NADPH + H+ (R00746, EC 1.1.1.2). Catalysed by alcohol dehydrogenase (NADP+): NB647_07110.
* Acetaldehyde <=> Acetate. Acetaldehyde + NAD+ + H2O <=> Acetate + NADH + H+ (R00710, EC 1.2.1.3). Catalysed by aldehyde dehydrogenase (NAD+): NB647_09745.
* Ethanol <=> Acetaldehyde. Ethanol + NAD+ <=> Acetaldehyde + NADH + H+ (R00754, EC 1.1.1.1). Catalysed by alcohol dehydrogenase: NB647_06155.
* (R)-S-Lactoylglutathione => (R)-Lactate. (R)-S-Lactoylglutathione + H2O <=> Glutathione + (R)-Lactate (R01736, EC 3.1.2.6). Catalysed by hydroxyacylglutathione hydrolase: NB647_00995, gloB (NB647_04055).
* (R)-Lactaldehyde <=> Methylglyoxal. (R)-Lactaldehyde + NAD+ <=> Methylglyoxal + NADH + H+ (R02527, EC 1.1.1.79). Catalysed by glyoxylate/hydroxypyruvate reductase: NB647_02010.
* (R)-S-Lactoylglutathione <=> Methylglyoxal. (R)-S-Lactoylglutathione <=> Glutathione + Methylglyoxal (R02530, EC 4.4.1.5). Catalysed by lactoylglutathione lyase: gloA (NB647_03870).

[Modules complete in this genome]
* Pyruvate oxidation, pyruvate => acetyl-CoA (M00307)
